Arginine and proline metabolism in Pseudomonas otitidis LNU E 001
Subsystem of AGORA2 Pseudomonas otitidis LNU E 001, a genome-scale metabolic model of Pseudomonas otitidis LNU E 001, version 2.01. It holds 35 reactions and 49 genes.
Reactions are grouped by the subsystem they have in other AGORA2 strains.

1. trans-4-Hydroxy-L-proline 2-epimerase (4HPROI), EC 5.1.1.8
   trans-4-hydroxy-L-proline <-> cis-4-Hydroxy-D-proline  (cytoplasm)
   Genes: CR65_RS0122000

2. cis-4-Hydroxy-D-proline:oxygen oxidoreductase (deaminating) (4HPROOX), EC 1.4.3.3
   cis-4-Hydroxy-D-proline + O2 -> 1-Pyrroline-4-hydroxy-2-carboxylate + Hydrogen peroxide + H+  (cytoplasm)
   Genes: CR65_RS0121995

3. 1-Pyrroline-4-hydroxy-2-carboxylate aminohydrolase (decyclizing) (1P4H2CBXLAH), EC 3.5.4.22
   1-Pyrroline-4-hydroxy-2-carboxylate + H2O + H+ <-> 2,5-Dioxopentanoate + Ammonium  (cytoplasm)
   Genes: CR65_RS0121920

4. 5-deoxyadenosine nuclosidase (5DOAN)
   5-Deoxyadenosine + H2O -> 5-deoxyribose + Adenine  (cytoplasm)

5. Trans-aconitate methyltransferase (ACONMT), EC 2.1.1.144
   trans-Aconitate + S-Adenosyl-L-methionine -> E-3-carboxy-2-pentenedioate 6-methyl ester + S-Adenosyl-L-homocysteine  (cytoplasm)
   Genes: CR65_RS0105015

6. acetylornithine transaminase (ACOTA), EC 2.6.1.11
   N(2)-acetyl-L-ornithine + 2-Oxoglutarate <-> 2-acetamido-5-oxopentanoate + L-glutamate  (cytoplasm)
   Genes: CR65_RS0115875

7. glutamate 5-kinase (GLU5K), EC 2.7.2.11
   ATP + L-glutamate -> ADP + L-Glutamate 5-phosphate  (cytoplasm)
   Genes: CR65_RS0117790

8. Glutamate-5-semialdehyde dehydrogenase, reversible (G5SDr), EC 1.2.1.41
   L-Glutamate 5-phosphate + H+ + NADPH <-> L-Glutamate 5-semialdehyde + NADP+ + phosphate  (cytoplasm)
   Genes: CR65_RS0118470

9. ornithine transacetylase (ORNTAC), EC 2.3.1.35
   N(2)-acetyl-L-ornithine + L-glutamate <-> N-acetyl-L-glutamate(2-) + Ornithine  (cytoplasm)
   Genes: CR65_RS0116950

10. acetylglutamate kinase (ACGK), EC 2.7.2.8
   N-acetyl-L-glutamate(2-) + ATP -> N-acetyl-L-gamma-glutamyl phosphate(3-) + ADP  (cytoplasm)
   Genes: CR65_RS0126375

11. ornithine cyclodeaminase (ORNCD), EC 4.3.1.12
   Ornithine -> Ammonium + L-proline  (cytoplasm)
   Genes: CR65_RS0119190 or CR65_RS0123915

12. L-ProlineNADP+ 5-oxidoreductase (P5CRyr), EC 1.5.1.2
   NADP+ + L-proline <-> 1-Pyrroline-5-carboxylate + 2 H+ + NADPH  (cytoplasm)
   Genes: CR65_RS0115180

13. L-ProlineNAD+ 5-Oxidoreductase (PRO1x), EC 1.5.1.2, 1.5.99.8
   NAD+ + L-proline -> 1-Pyrroline-5-carboxylate + 2 H+ + NADH  (cytoplasm)
   Genes: CR65_RS0115180

14. Proline Dehydrogenase (PROD2), EC 1.5.-.-, 1.5.99.8
   FAD + L-proline -> 1-Pyrroline-5-carboxylate + FADH2 + H+  (cytoplasm)
   Genes: CR65_RS0112785

15. Adenosylmethionine Decarboxylase (ADMDC), EC 4.1.1.50
   S-Adenosyl-L-methionine + H+ -> S-Adenosylmethioninamine + CO2  (cytoplasm)
   Genes: CR65_RS0116420 or CR65_RS0123215

16. allophanate hydrolase (ALPHNH), EC 3.5.1.54
   Allophanate + H2O + 3 H+ -> 2 CO2 + 2 Ammonium  (cytoplasm)
   Genes: (CR65_RS0115695 or CR65_RS0117490 or CR65_RS0108655) and (CR65_RS0108650 or CR65_RS0115700 or CR65_RS0117485)

17. amidase (AMID), EC 3.5.1.4
   4-Guanidinobutanamide + H2O -> 4-Guanidinobutanoate + Ammonium  (cytoplasm)
   Genes: CR65_RS0119550 or CR65_RS0107320 or CR65_RS0110315

18. amidase (AMID2), EC 3.5.1.4
   H2O + 2-Phenylacetamide -> Ammonium + phenylacetate  (cytoplasm)
   Genes: CR65_RS0110315 or CR65_RS0107320 or CR65_RS0119550

19. amidase (AMID4), EC 3.5.1.4
   Acetamide + H2O -> Acetate + Ammonium  (cytoplasm)
   Genes: CR65_RS0107320 or CR65_RS0110315 or CR65_RS0119550

20. amidase (AMID5), EC 3.5.1.4
   Acrylamide + H2O -> acrylate + Ammonium  (cytoplasm)
   Genes: CR65_RS0110315 or CR65_RS0107320 or CR65_RS0119550

21. Arginine deiminase (ARGDA), EC 3.5.3.6
   L-arginine + H2O -> L-citrulline + Ammonium  (cytoplasm)
   Genes: CR65_RS0125270

22. arginine decarboxylase (ARGDC), EC 4.1.1.19
   L-arginine + H+ -> agmatinium(2+) + CO2  (cytoplasm)
   Genes: CR65_RS0123565

23. Agmantine deiminase (AGMD), EC 3.5.3.12
   agmatinium(2+) + H2O -> N-Carbamoylputrescine + Ammonium  (cytoplasm)
   Genes: CR65_RS0101005

24. Arginine succinyltransferase (AST), EC 2.3.1.109
   L-arginine + Succinyl-CoA -> CoA + H+ + N2-Succinyl-L-arginine  (cytoplasm)
   Genes: CR65_RS0112195

25. Succinylarginine dihydrolase (SADH), EC 2.6.1.69
   2 H2O + 2 H+ + N2-Succinyl-L-arginine -> CO2 + 2 Ammonium + N2-Succinyl-L-ornithine  (cytoplasm)
   Genes: CR65_RS0112185

26. Succinylornithine transaminase (SOTA), EC 2.6.1.81
   2-Oxoglutarate + N2-Succinyl-L-ornithine -> L-glutamate + N2-Succinyl-L-glutamate 5-semialdehyde  (cytoplasm)
   Genes: CR65_RS0112205

27. Succinylglutamic semialdehyde dehydrogenase (SGSAD), EC 1.2.1.71
   H2O + NAD+ + N2-Succinyl-L-glutamate 5-semialdehyde -> 2 H+ + NADH + N2-Succinyl-L-glutamate  (cytoplasm)
   Genes: CR65_RS0112190

28. Succinylglutamate desuccinylase (SGDS), EC 3.5.1.96
   H2O + N2-Succinyl-L-glutamate -> L-glutamate + Succinate  (cytoplasm)
   Genes: CR65_RS0112175

29. Carbamate kinase (CBMKr), EC 2.7.2.2
   ATP + CO2 + Ammonium <-> ADP + Carbamoyl phosphate + 2 H+  (cytoplasm)
   Genes: CR65_RS0125280

30. L-Erythro-4-Hydroxyglutamate:2-Oxoglutarate Aminotransferase (EHGLAT), EC 2.6.1.1
   2-Oxoglutarate + erythro-4-hydroxy-L-glutamate(1-) -> 4-hydroxy-2-oxoglutarate(2-) + L-glutamate  (cytoplasm)
   Genes: CR65_RS0108600 or CR65_RS0126175 or CR65_RS0110755 or CR65_RS0128775 or CR65_RS0112330

31. 2-dehydro-3-deoxy-phosphogluconate aldolase (DDPGA), EC 4.1.2.14
   4-hydroxy-2-oxoglutarate(2-) <-> glyoxylate + Pyruvate  (cytoplasm)
   Genes: (CR65_RS0113340 or CR65_RS0113130) and (CR65_RS0113340 or CR65_RS0113130)

32. 5-Methylthioribose-1-Phosphate Isomerase (MTRI), EC 5.3.1.23
   5-Methylthio-5-deoxy-D-ribose 1-phosphate <-> 5-Methylthio-5-deoxy-D-ribulose 1-phosphate  (cytoplasm)
   Genes: CR65_RS0113190

33. 5-Methylthio-5-Deoxy-D-Ribulose 1-Phosphate Dehydratase (MDRPD), EC 4.2.1.109
   5-Methylthio-5-deoxy-D-ribulose 1-phosphate -> 2,3-diketo-5-methylthio-1-phosphopentane + H2O  (cytoplasm)
   Genes: CR65_RS0128625

34. Proline dehydrogenase (trans-4-Hydroxy-L-proline) (PROD3), EC 1.5.99.8
   trans-4-hydroxy-L-proline + FAD <-> L-1-Pyrroline-3-hydroxy-5-carboxylate + FADH2 + H+  (cytoplasm)
   Genes: CR65_RS0112785

35. urease (UREA), EC 3.5.1.5
   H2O + 2 H+ + Urea -> CO2 + 2 Ammonium  (cytoplasm)
   Genes: (CR65_RS0123700 and CR65_RS0123710 and CR65_RS0123715) or (CR65_RS0123835 and CR65_RS0123830 and CR65_RS0123695 and CR65_RS0123840)